# Phosphotransferase system (PTS) - Pseudomonas nitroreducens
KEGG pathway pnt02060
Organism: Pseudomonas nitroreducens (Prokaryotes > Bacteria > other Gammaproteobacteria > Pseudomonas)
Projected from a reference pathway through KEGG orthologs, so not all of it need apply to this organism.
Class: Environmental Information Processing > Membrane transport

Interactions and regulation (reference wiring, genes placed by orthology):
* Key: -> activation, -| inhibition, => induced expression, =| repressed expression, --- binding, -+- dissociation, ..> indirect effect, -/- lost interaction, ... state change.
* ptsP -> G5B91_05445 [fruA] (phosphorylation)
* pfkB is linked to beta-D-Fructose 1,6-bisphosphate (relation type not given)
* ptsP -> G5B91_05820 [ptsO] (phosphorylation)
* G5B91_05820 [ptsO] -> ptsN (phosphorylation)
* Nitrogen is linked to ptsN (relation type not given)

Genes:
* ptsP (G5B91_05435): phosphoenolpyruvate--protein phosphotransferase [K23993; EC 2.7.3.9, 2.7.1.202]
* G5B91_05445: PTS fructose-like transporter subunit IIB [K02770; EC 2.7.1.202]
* pfkB (G5B91_05440): 1-phosphofructokinase [K00882; EC 2.7.1.56]
* ptsP (G5B91_30765): phosphoenolpyruvate--protein phosphotransferase [K08484; EC 2.7.3.9]
* G5B91_05820: HPr family phosphocarrier protein [K08485]
* ptsN (G5B91_05830): PTS IIA-like nitrogen regulatory protein PtsN [K02806; EC 2.7.1.-]
